Organism: Vigna radiata
Source: PlantRegMap
Method: promoter scan with the factor's binding motif, no further support

Genes with the motif in their promoter (479):
Vradi0377s00020, Vradi06g10920, Vradi08g11390, Vradi08g08370, Vradi08g00170, Vradi01g04220, Vradi06g08130, Vradi05g01780, Vradi0300s00020, Vradi0503s00010, Vradi11g10480, Vradi05g17470, Vradi06g11140, Vradi08g10150, Vradi01g13930, Vradi0167s00050, Vradi07g31430, Vradi10g00020, Vradi05g22300, Vradi01g04230, Vradi05g10800, Vradi0234s00350, Vradi0223s00140, Vradi0288s00030, Vradi08g00830,
Vradi10g09170, Vradi07g05110, Vradi03g05890, Vradi08g09880, Vradi0230s00030, Vradi05g18240, Vradi0289s00060, Vradi02g04350, Vradi03g01200, Vradi09g01430, Vradi07g13540, Vradi01g09310, Vradi05g14830, Vradi0227s00080, Vradi10g10780, Vradi0339s00010, Vradi09g03750, Vradi0261s00040, Vradi08g07100, Vradi0165s00150, Vradi07g15180, Vradi03g00900, Vradi06g15130, Vradi0007s02090, Vradi0296s00030,
Vradi01g03870, Vradi07g24330, Vradi05g08380, Vradi11g10650, Vradi05g19410, Vradi0007s01840, Vradi07g24390, Vradi01g12950, Vradi0171s00120, Vradi10g09030, Vradi03g03680, Vradi0129s00010, Vradi10g05120, Vradi10g01050, Vradi01g04520, Vradi0214s00040, Vradi11g07040, Vradi03g04270, Vradi05g14620, Vradi08g16230, Vradi07g08350, Vradi07g31380, Vradi09g02090, Vradi01g04140, Vradi08g07090,
Vradi01g07750, Vradi06g15430, Vradi01g04640, Vradi05g11910, Vradi11g05010, Vradi07g30650, Vradi10g04430, Vradi07g19470, Vradi08g06200, Vradi0305s00020, Vradi06g10210, Vradi01g12290, Vradi07g23070, Vradi11g08260, Vradi03g04950, Vradi0007s00370, Vradi05g07660, Vradi06g12200, Vradi03g03340, Vradi0239s00140, Vradi06g10330, Vradi08g13030, Vradi05g00890, Vradi08g07770, Vradi07g23460,
Vradi05g15310, Vradi05g14480, Vradi08g04310, Vradi10g02600, Vradi07g00700, Vradi07g03920, Vradi0023s00880, Vradi06g04490, Vradi04g07480, Vradi11g13050, Vradi06g05190, Vradi06g14070, Vradi0309s00040, Vradi01g07010, Vradi07g28960, Vradi07g00910, Vradi09g07600, Vradi03g04880, Vradi05g00870, Vradi07g29740, Vradi07g05130, Vradi09g07040, Vradi0330s00080, Vradi02g07600, Vradi06g09990,
Vradi02g04290, Vradi06g08360, Vradi05g06620, Vradi03g03480, Vradi01g08880, Vradi03g06410, Vradi06g04530, Vradi11g07500, Vradi06g13450, Vradi05g06000, Vradi06g15660, Vradi09g06970, Vradi07g11610, Vradi05g22320, Vradi04g08060, Vradi0294s00080, Vradi01g14160, Vradi05g03830, Vradi0297s00060, Vradi07g05400, Vradi09g01280, Vradi02g09300, Vradi06g16160, Vradi07g21540, Vradi0023s00020,
Vradi05g07520, Vradi07g30440, Vradi06g09230, Vradi08g06730, Vradi0095s00110, Vradi0158s00370, Vradi01g13210, Vradi08g10640, Vradi02g04620, Vradi10g06420, Vradi02g13840, Vradi03g01950, Vradi04g07010, Vradi08g12910, Vradi0007s01640, Vradi04g10710, Vradi10g04720, Vradi10g10330, Vradi07g00600, Vradi06g06840, Vradi03g05930, Vradi0043s00230, Vradi05g14210, Vradi06g08800, Vradi09g03780,
Vradi10g06540, Vradi06g04330, Vradi06g00930, Vradi01g00640, Vradi0284s00080, Vradi08g18470, Vradi10g10980, Vradi11g10980, Vradi0153s00490, Vradi08g19850, Vradi07g30940, Vradi11g05550, Vradi07g02240, Vradi05g05670, Vradi10g07510, Vradi06g05950, Vradi10g13090, Vradi08g18750, Vradi09g00860, Vradi0424s00020, Vradi08g12350, Vradi08g05420, Vradi11g12010, Vradi0383s00020, Vradi09g04910,
Vradi07g22580, Vradi0303s00120, Vradi0179s00230, Vradi09g08440, Vradi08g02160, Vradi02g02840, Vradi01g10990, Vradi09g04300, Vradi05g16100, Vradi05g13530, Vradi03g05950, Vradi08g21390, Vradi06g07450, Vradi02g07080, Vradi08g18570, Vradi07g22370, Vradi02g12300, Vradi07g01910, Vradi03g06060, Vradi08g23000, Vradi0023s00290, Vradi0187s00120, Vradi06g13000, Vradi06g07910, Vradi08g17910,
Vradi0160s00160, Vradi03g10200, Vradi02g04580, Vradi08g04980, Vradi10g00730, Vradi06g14030, Vradi06g09560, Vradi07g24340, Vradi06g11400, Vradi05g14470, Vradi09g01550, Vradi10g04190, Vradi10g04150, Vradi11g01710, Vradi0095s00060, Vradi07g31450, Vradi03g03060, Vradi0183s00170, Vradi0070s00150, Vradi10g07890, Vradi07g07250, Vradi01g06900, Vradi07g26660, Vradi09g03790, Vradi09g06480,
Vradi0233s00090, Vradi04g05060, Vradi09g09940, Vradi07g22650, Vradi0051s00270, Vradi04g02810, Vradi07g15570, Vradi11g13030, Vradi02g13750, Vradi0276s00040, Vradi11g12260, Vradi07g09200, Vradi07g16420, Vradi05g00630, Vradi0347s00090, Vradi10g10140, Vradi04g03270, Vradi04g06150, Vradi06g13740, Vradi05g10780, Vradi09g01570, Vradi0070s00440, Vradi04g00060, Vradi02g13330, Vradi0185s00060,
Vradi0339s00060, Vradi06g10790, Vradi07g07940, Vradi09g05620, Vradi0258s00080, Vradi08g07450, Vradi0073s00420, Vradi0206s00040, Vradi07g14210, Vradi0996s00010, Vradi10g05400, Vradi05g13700, Vradi09g05080, Vradi10g00670, Vradi03g02460, Vradi08g12920, Vradi02g00740, Vradi0380s00140, Vradi0431s00020, Vradi05g13110, Vradi08g17130, Vradi07g24490, Vradi02g11360, Vradi08g02860, Vradi02g06310,
Vradi07g15380, Vradi07g14160, Vradi05g22310, Vradi11g08100, Vradi11g05140, Vradi01g12140, Vradi05g03020, Vradi08g17430, Vradi0007s00450, Vradi05g01390, Vradi06g13340, Vradi02g00700, Vradi11g04690, Vradi0246s00190, Vradi01g04540, Vradi06g10730, Vradi01g12270, Vradi11g04940, Vradi05g11830, Vradi05g03380, Vradi0073s00440, Vradi0133s00380, Vradi07g12750, Vradi11g04700, Vradi05g16280,
Vradi07g28280, Vradi06g09970, Vradi06g12170, Vradi07g02080, Vradi07g28550, Vradi0133s00050, Vradi05g08220, Vradi03g07750, Vradi0179s00420, Vradi06g00370, Vradi08g00130, Vradi02g12510, Vradi0390s00010, Vradi04g02460, Vradi07g23620, Vradi08g05540, Vradi09g03740, Vradi10g09560, Vradi03g01280, Vradi01g12130, Vradi0007s00030, Vradi01g03530, Vradi08g17450, Vradi08g21260, Vradi01g05740,
Vradi09g04720, Vradi01g00720, Vradi07g26580, Vradi03g00950, Vradi08g10250, Vradi01g12010, Vradi11g03150, Vradi11g02740, Vradi07g16450, Vradi0198s00230, Vradi05g08770, Vradi05g07550, Vradi04g05180, Vradi0179s00020, Vradi01g03720, Vradi01g14680, Vradi10g05110, Vradi06g00150, Vradi07g01630, Vradi07g16390, Vradi07g26850, Vradi11g08020, Vradi01g13740, Vradi08g10260, Vradi07g07610,
Vradi0176s00050, Vradi0170s00050, Vradi04g01040, Vradi10g10560, Vradi08g18330, Vradi08g08730, Vradi08g05790, Vradi0466s00010, Vradi05g06150, Vradi01g10300, Vradi0194s00310, Vradi08g11110, Vradi03g06480, Vradi05g11690, Vradi06g09330, Vradi03g02820, Vradi05g19780, Vradi06g05280, Vradi01g05530, Vradi0122s00380, Vradi04g03850, Vradi08g08050, Vradi0261s00050, Vradi01g06320, Vradi11g03430,
Vradi05g03210, Vradi0294s00060, Vradi06g11130, Vradi08g23130, Vradi01g08870, Vradi06g16030, Vradi06g04630, Vradi08g10560, Vradi08g09860, Vradi0238s00010, Vradi05g03910, Vradi05g15250, Vradi0129s00130, Vradi07g13030, Vradi06g09790, Vradi04g04740, Vradi05g08930, Vradi11g08900, Vradi07g31440, Vradi05g23270, Vradi0023s00310, Vradi05g20640, Vradi02g11130, Vradi04g09710, Vradi07g23170,
Vradi08g08290, Vradi02g11330, Vradi05g02670, Vradi04g05680, Vradi06g11780, Vradi10g11510, Vradi05g19140, Vradi06g05890, Vradi10g03350, Vradi05g07450, Vradi07g10120, Vradi11g02760, Vradi08g16770, Vradi0023s00660, Vradi08g07880, Vradi04g10170, Vradi09g04270, Vradi05g20050, Vradi0221s00130, Vradi0304s00070, Vradi08g01920, Vradi06g14610, Vradi04g06320, Vradi08g02610, Vradi09g03580,
Vradi0007s02340, Vradi04g06720, Vradi06g05200, Vradi0307s00090, Vradi0134s00070, Vradi06g06210, Vradi02g11910, Vradi07g01240, Vradi04g04140, Vradi02g05290, Vradi0007s01090, Vradi07g28850, Vradi05g04090, Vradi0360s00080, Vradi01g10220, Vradi05g15500, Vradi11g08120, Vradi07g07670, Vradi01g00620, Vradi04g02470, Vradi02g01870, Vradi07g06960, Vradi0180s00080, Vradi0267s00120, Vradi06g09660,
Vradi04g00810, Vradi06g12930, Vradi07g02050, Vradi03g01460

Regulon: Vradi08g23030 targets
